Organism: Ophiocordyceps unilateralis. Proteins placed by automatic annotation (unreviewed entries).

Sub-pathway: L-tryptophan from chorismate
Step 4 of 5: indole-3-glycerol-phosphate synthase (EC 4.1.1.48). Genes: D7PDQ1
  1-(2-carboxyphenylamino)-1-deoxy-D-ribulose 5-phosphate + H(+) = (1S,2R)-1-C-(indol-3-yl)glycerol 3-phosphate + CO2 + H2O [RHEA:23476]
Step 4 of 5: indole-3-glycerol-phosphate synthase (EC 4.1.1.48); phosphoribosylanthranilate isomerase (EC 5.3.1.24); anthranilate synthase (EC 4.1.3.27). Genes: XA68_11044 (A0A2A9PH82)
  1-(2-carboxyphenylamino)-1-deoxy-D-ribulose 5-phosphate + H(+) = (1S,2R)-1-C-(indol-3-yl)glycerol 3-phosphate + CO2 + H2O [RHEA:23476]
  N-(5-phospho-beta-D-ribosyl)anthranilate = 1-(2-carboxyphenylamino)-1-deoxy-D-ribulose 5-phosphate [RHEA:21540]
  chorismate + L-glutamine = anthranilate + pyruvate + L-glutamate + H(+) [RHEA:21732]
Step 5 of 5: tryptophan synthase (EC 4.2.1.20). Genes: XA68_13636 (A0A2A9PNG3)
  (1S,2R)-1-C-(indol-3-yl)glycerol 3-phosphate + L-serine = D-glyceraldehyde 3-phosphate + L-tryptophan + H2O [RHEA:10532]

Pathway: L-tryptophan biosynthesis (amino-acid biosynthesis) in Ophiocordyceps unilateralis.
